MapMan bin: Cytoskeleton organisation > microfilament network > actin-membrane compartment interaction > NET-type actin-membrane nexus protein families > actin-binding protein (NET3)
Species: Pisum sativum
Database: MapMan bin assignment (PLAZA 5.0)
Identifier: 20.2.5.1.3
Parent bin: Cytoskeleton organisation > microfilament network > actin-membrane compartment interaction > NET-type actin-membrane nexus protein families

Genes assigned to this bin (2):
- Psat3g024640
- Psat6g167880
